Lipoate biosynthesis in Persicimonas caeni YN101

Genome GCF_007993775.1 (Myxococcota); 2 of 3 orthologous groups present.

- LipA, Lipoate synthase (COG0320; EC 2.8.1.8): FRD00_RS04680 (WP_141196553.1, 325 aa)
  [[Fe-S] cluster scaffold protein carrying a second [4Fe-4S](2+) cluster] + N(6)-octanoyl-L-lysyl-[protein] + 2 oxidized [2Fe-2S]-[ferredoxin] + 2 S-adenosyl-L-methionine + 4 H(+) = [[Fe-S] cluster scaffold protein] + N(6)-[(R)-dihydrolipoyl]-L-lysyl-[protein] + 4 Fe(3+) + 2 hydrogen sulfide + 2 5'-deoxyadenosine + 2 L-methionine + 2 reduced [2Fe-2S]-[ferredoxin]
- LipB, Lipoate-protein ligase B (COG0321; EC 2.3.1.181): FRD00_RS21845 (WP_141199751.1, 241 aa)
  octanoyl-[ACP] + L-lysyl-[protein] = N(6)-octanoyl-L-lysyl-[protein] + holo-[ACP] + H(+)
Not found in this genome: LplA (COG0095)
